Naphthalene degradation - Micrococcus yunnanensis
KEGG pathway myu00626
Organism: Micrococcus yunnanensis (Prokaryotes > Bacteria > Actinomycetota > Micrococcus)
The steps and any description are KEGG's general ones. This genome's genes are matched to them by orthology.
Only part of this genome's gene assignments is listed here.
Class: Metabolism > Xenobiotics biodegradation and metabolism

Reactions
1-Hydroxymethylnaphthalene => 1-Naphthaldehyde. 1-Hydroxymethylnaphthalene + NAD+ <=> 1-Naphthaldehyde + NADH + H+ (R06917, EC 1.1.1.1). Catalysed by alcohol dehydrogenase, propanol-preferring: adhP (M8233_10280).
(2-Naphthyl)methanol => 2-Naphthaldehyde. (2-Naphthyl)methanol + NAD+ <=> 2-Naphthaldehyde + NADH + H+ (R06927, EC 1.1.1.1). Catalysed by alcohol dehydrogenase, propanol-preferring: adhP.
